Propanoate degradation in Streptomyces adustus

Class: Organic acid metabolism. Proteins placed by automatic annotation (unreviewed entries).

Member: aconitate hydratase (EC 4.2.1.3). Genes: acnA (FNH09_08990, A0A5N8V8L5)
  citrate = D-threo-isocitrate [RHEA:10336]
Member: 3-isopropylmalate dehydratase (EC 4.2.1.33). Genes: leuC (FNH09_16125, A0A5N8VBX0)
  (2R,3S)-3-isopropylmalate = (2S)-2-isopropylmalate [RHEA:32287]
